CTP biosynthesis via salvage pathway in Segatella copri

Class: Pyrimidine metabolism. Proteins placed by automatic annotation (unreviewed entries).

Sub-pathway: CTP from cytidine
Step 1 of 3: uridine/cytidine kinase (EC 2.7.1.48). Genes: udk (F7D20_10080, A0A6A7WCT0)
  cytidine + ATP = CMP + ADP + H(+) [RHEA:24674]
  uridine + ATP = UMP + ADP + H(+) [RHEA:16825]
